Organism: Vanilla planifolia
Source: MapMan bin assignment (PLAZA 5.0)

Genes assigned to this bin (1):
- HPP92_025957

MapMan bin: Solute transport > primary active transport > VHP PPase family > proton-translocating pyrophosphatase (VHP2)
Identifier: 24.1.4.2
Parent bin: Solute transport > primary active transport > VHP PPase family
